# ABC transporters - Thiothrix winogradskyi
KEGG pathway twn02010
Organism: Thiothrix winogradskyi (Prokaryotes > Bacteria > other Gammaproteobacteria > Thiothrix)
Genes are placed on KEGG's reference pathway by orthology. The organism may not use every step.
Class: Environmental Information Processing > Membrane transport

## Interactions and regulation (reference wiring, genes placed by orthology)
Key: -> activation, -| inhibition, => induced expression, =| repressed expression, --- binding, -+- dissociation, ..> indirect effect, -/- lost interaction, ... state change.
Orthophosphate is linked to the complex of pstB + pstA + pstC + L2Y54_10225 [pstS]/L2Y54_13730 [pstS]/L2Y54_14840 [pstS] (relation type not given)
Tungstate is linked to the complex of L2Y54_08085 [tupC] + L2Y54_08090 [tupB] + L2Y54_08095 [tupA] (relation type not given)
Nitrate/Nitrite/Cyanate is linked to the complex of L2Y54_07985 [nrtC] + ntrB + L2Y54_07975 [nrtA] (relation type not given)
Lipopolysaccharide is linked to the complex of L2Y54_06715 [wzt]/L2Y54_07705 [wzt]/L2Y54_20845 [wzt] + L2Y54_06710 [wzm]/L2Y54_07700 [wzm]/L2Y54_20850 [wzm] (relation type not given)
Spermidine/Putrescine is linked to the complex of potA + potB + potC + L2Y54_17180 [potD] (relation type not given)
Fe3+ is linked to the complex of L2Y54_11710 [afuC] + L2Y54_11715 [afuB] + L2Y54_11720 [afuA]/L2Y54_11870 [afuA] (relation type not given)
Molybdate is linked to the complex of modC + modB + modA (relation type not given)
L-Amino acid is linked to the complex of L2Y54_16245 [aapP] + L2Y54_16250 [aapM] + L2Y54_16255 [aapQ] + L2Y54_16260 [aapJ] (relation type not given)
Lipoprotein is linked to the complex of lolD/L2Y54_13605 [lolD] + L2Y54_13600 [lolC_E_F]/L2Y54_16610 [lolC_E_F]/L2Y54_16615 [lolC_E_F] (relation type not given)
Putrescine is linked to the complex of L2Y54_18340 [potI] + L2Y54_18330 [potG] + L2Y54_18325 [potF] + L2Y54_18335 [potH] (relation type not given)
L-Arginine/L-Ornithine is linked to L2Y54_02530 [aotM] (relation type not given)
Lipopolysaccharide is linked to the complex of lptB + lptG + lptF (relation type not given)
L-Valine/L-Leucine/L-Isoleucine is linked to the complex of L2Y54_16940 [livF] + L2Y54_16945 [livG] + livM + L2Y54_16955 [livH] + L2Y54_16960 [livK] (relation type not given)
Urea is linked to the complex of urtE + urtD + urtC + urtB + urtA (relation type not given)
Oligopeptide is linked to the complex of L2Y54_17235 [oppF] + L2Y54_17085 [oppD] + L2Y54_14900 [oppC] + oppB + L2Y54_16925 [oppA] (relation type not given)
Phospholipid is linked to the complex of L2Y54_10710 [mlaF] + L2Y54_10705 [mlaE] + L2Y54_10715 [mlaD] (relation type not given)
Zinc cation is linked to the complex of znuC + L2Y54_07145 [znuB] + L2Y54_07135 [znuA] (relation type not given)

## Genes
L2Y54_08095: substrate-binding domain-containing protein [K05772]
L2Y54_08090: ABC transporter permease [K05773]
L2Y54_08085: energy-coupling factor ABC transporter ATP-binding protein [K06857; EC 7.3.2.6]
L2Y54_07975: ABC transporter substrate-binding protein [K15576]
ntrB (L2Y54_07980): nitrate ABC transporter permease [K15577]
L2Y54_07985: ABC transporter ATP-binding protein [K15578; EC 7.3.2.4]
modA (L2Y54_10095): molybdate ABC transporter substrate-binding protein [K02020]
modA (L2Y54_13455): molybdate ABC transporter substrate-binding protein [K02020]
modB (L2Y54_10100): molybdate ABC transporter permease subunit [K02018]
modB (L2Y54_13450): molybdate ABC transporter permease subunit [K02018]
modC (L2Y54_10105): molybdenum ABC transporter ATP-binding protein [K02017; EC 7.3.2.5]
modC (L2Y54_13445): molybdenum ABC transporter ATP-binding protein [K02017; EC 7.3.2.5]
L2Y54_11720: Fe(3+) ABC transporter substrate-binding protein [K02012]
L2Y54_11870: extracellular solute-binding protein [K02012]
L2Y54_11715: iron ABC transporter permease [K02011]
L2Y54_11710: ABC transporter ATP-binding protein [K02010; EC 7.2.2.7]
L2Y54_17180: extracellular solute-binding protein [K11069]
potC (L2Y54_17185): spermidine/putrescine ABC transporter permease PotC [K11070]
potB (L2Y54_17200): spermidine/putrescine ABC transporter permease PotB [K11071]
potA (L2Y54_17205): spermidine/putrescine ABC transporter ATP-binding protein PotA [K11072; EC 7.6.2.11]
L2Y54_18325: polyamine ABC transporter substrate-binding protein [K11073]
L2Y54_18340: ABC transporter permease subunit [K11074]
L2Y54_18335: ABC transporter permease subunit [K11075]
L2Y54_18330: ABC transporter ATP-binding protein [K11076; EC 7.6.2.16]
L2Y54_10715: MlaD family protein [K02067]
L2Y54_10705: ABC transporter permease [K02066]
L2Y54_10710: ATP-binding cassette domain-containing protein [K02065]
L2Y54_10225: substrate-binding domain-containing protein [K02040]
L2Y54_13730: substrate-binding domain-containing protein [K02040]
L2Y54_14840: substrate-binding domain-containing protein [K02040]
pstC (L2Y54_13755): phosphate ABC transporter permease subunit PstC [K02037]
pstA (L2Y54_13760): phosphate ABC transporter permease PstA [K02038]
pstB (L2Y54_13765): phosphate ABC transporter ATP-binding protein PstB [K02036; EC 7.3.2.1]
L2Y54_16260: amino acid ABC transporter substrate-binding protein [K09969]
L2Y54_16255: ABC transporter permease subunit [K09970]
L2Y54_16250: amino acid ABC transporter permease [K09971]
L2Y54_16245: amino acid ABC transporter ATP-binding protein [K09972; EC 7.4.2.1]
L2Y54_02530: ABC transporter permease [K10023]
L2Y54_16960: branched-chain amino acid ABC transporter substrate-binding protein [K01999]
L2Y54_16955: branched-chain amino acid ABC transporter permease [K01997]
livM (L2Y54_16950): high-affinity branched-chain amino acid ABC transporter permease LivM [K01998]
L2Y54_16945: ABC transporter ATP-binding protein [K01995]
L2Y54_16940: ABC transporter ATP-binding protein [K01996]
urtA (L2Y54_02520): urea ABC transporter substrate-binding protein [K11959]
urtB (L2Y54_02515): urea ABC transporter permease subunit UrtB [K11960]
urtC (L2Y54_02510): urea ABC transporter permease subunit UrtC [K11961]
urtD (L2Y54_02505): urea ABC transporter ATP-binding protein UrtD [K11962]
urtE (L2Y54_02500): urea ABC transporter ATP-binding subunit UrtE [K11963]
L2Y54_16925: peptide ABC transporter substrate-binding protein [K15580]
oppB (L2Y54_14895): oligopeptide ABC transporter permease OppB [K15581]
L2Y54_14900: ABC transporter permease subunit [K15582]
L2Y54_17085: ABC transporter ATP-binding protein [K15583]
L2Y54_17235: ATP-binding cassette domain-containing protein [K10823]
L2Y54_20475: dipeptide ABC transporter ATP-binding protein [K13896]
L2Y54_07135: zinc ABC transporter substrate-binding protein [K09815]
L2Y54_07145: metal ABC transporter permease [K09816]
znuC (L2Y54_07140): zinc ABC transporter ATP-binding protein ZnuC [K09817; EC 7.2.2.20]
L2Y54_06710: ABC transporter permease [K09690]
L2Y54_07700: ABC transporter permease [K09690]
L2Y54_20850: ABC transporter permease [K09690]
L2Y54_06715: ABC transporter ATP-binding protein [K09691; EC 7.5.2.14]
L2Y54_07705: ABC transporter ATP-binding protein [K09691; EC 7.5.2.14]
L2Y54_20845: ABC transporter ATP-binding protein [K09691; EC 7.5.2.14]
L2Y54_13600: ABC transporter permease [K09808]
L2Y54_16610: lipoprotein-releasing ABC transporter permease subunit [K09808]
L2Y54_16615: lipoprotein-releasing ABC transporter permease subunit [K09808]
L2Y54_13605: ABC transporter ATP-binding protein [K09810; EC 7.6.2.-]
lolD (L2Y54_16620): lipoprotein-releasing ABC transporter ATP-binding protein LolD [K09810; EC 7.6.2.-]
lptF (L2Y54_21325): LPS export ABC transporter permease LptF [K07091]
lptG (L2Y54_21330): LPS export ABC transporter permease LptG [K11720]
lptB (L2Y54_19695): LPS export ABC transporter ATP-binding protein [K06861; EC 7.5.2.5]
ftsX (L2Y54_20465): permease-like cell division protein FtsX [K09811]
ftsE (L2Y54_20460): cell division ATP-binding protein FtsE [K09812]
msbA (L2Y54_19490): lipid A export permease/ATP-binding protein MsbA [K11085; EC 7.5.2.6]
L2Y54_01515: ABC transporter ATP-binding protein/permease [K24821]
L2Y54_20780: type I secretion system permease/ATPase [K12536]
